Pathway: Naphthalene degradation - Sulfodiicoccus acidiphilus
KEGG pathway sacd00626
Organism: Sulfodiicoccus acidiphilus (Prokaryotes > Archaea > Thermoproteota > Sulfodiicoccus)
Derived from the reference map by orthology, which does not show that the pathway is active here.
Class: Metabolism > Xenobiotics biodegradation and metabolism

## Reactions
* 1-Hydroxymethylnaphthalene => 1-Naphthaldehyde. 1-Hydroxymethylnaphthalene + NAD+ <=> 1-Naphthaldehyde + NADH + H+ (R06917, EC 1.1.1.1). Catalysed by alcohol dehydrogenase, propanol-preferring: HS1genome_1696, HS1genome_1845, HS1genome_2012, HS1genome_2197.
* (2-Naphthyl)methanol => 2-Naphthaldehyde. (2-Naphthyl)methanol + NAD+ <=> 2-Naphthaldehyde + NADH + H+ (R06927, EC 1.1.1.1). Catalysed by alcohol dehydrogenase, propanol-preferring: HS1genome_1696, HS1genome_1845, HS1genome_2012, HS1genome_2197.
